Path2Models BMID000000140437: Glucosinolate biosynthesis
Organism: Thermotoga sp. (strain RQ2)
3 reactions and 2 genes.
The model assigns no subsystems; reactions are grouped by the KEGG pathway of their KEGG reaction, so a group may be only a fragment of its pathway. Arrows are two-way because the pipeline did not curate directions.

reaction | equation | compartment | EC | gene rule | PMID
L-Valine:2-oxoglutarate aminotransferase | 3-methyl-2-oxobutanoate + L-glutamate ⇌ L-valine zwitterion + 2-oxoglutarate | intracellular | 2.6.1.42, 2.6.1.6 | TRQ2_0096 or MetaCyc_GH49_97_MONOMER | -
L-Isoleucine:2-oxoglutarate aminotransferase | 2-oxoglutarate + L-isoleucine zwitterion ⇌ (S)-3-methyl-2-oxovalerate + L-glutamate | intracellular | 2.6.1.42, 2.6.1.67 | TRQ2_0096 or MetaCyc_GH49_97_MONOMER | -
L-Leucine:2-oxoglutarate aminotransferase | 4-methyl-2-oxopentanoate + L-glutamate ⇌ L-leucine zwitterion + 2-oxoglutarate | intracellular | 2.6.1.42, 2.6.1.6, 2.6.1.67 | TRQ2_0096 or MetaCyc_GH49_97_MONOMER | -

Genes: TRQ2_0096, MetaCyc_GH49_97_MONOMER